Glycolysis in Hansschlegelia quercus

Class: Carbohydrate degradation. Proteins placed by automatic annotation (unreviewed entries).

Sub-pathway: D-glyceraldehyde 3-phosphate and glycerone phosphate from D-glucose
Step 2 of 4: glucose-6-phosphate isomerase (EC 5.3.1.9). Genes: pgi (EYR15_00330, A0A4Q9GMI7)
  alpha-D-glucose 6-phosphate = beta-D-fructose 6-phosphate [RHEA:11816]

Sub-pathway: D-glyceraldehyde 3-phosphate from glycerone phosphate
Step 1 of 1: triose-phosphate isomerase (EC 5.3.1.1). Genes: tpiA (EYR15_05350, A0A4Q9GQH9)
  D-glyceraldehyde 3-phosphate = dihydroxyacetone phosphate [RHEA:18585]

Sub-pathway: pyruvate from D-glyceraldehyde 3-phosphate
Step 2 of 5: phosphoglycerate kinase (EC 2.7.2.3). Genes: pgk (EYR15_15180, A0A4Q9GCX2)
  (2R)-3-phosphoglycerate + ATP = (2R)-3-phospho-glyceroyl phosphate + ADP [RHEA:14801]
Step 3 of 5: phosphoglycerate mutase (2,3-diphosphoglycerate-dependent) (EC 5.4.2.11); phosphoglycerate mutase (2,3-diphosphoglycerate-independent) (EC 5.4.2.12). Genes: gpmA (EYR15_08865, A0A4Q9GIN3), gpmA (EYR15_10175, A0A4Q9GP82)
  (2R)-2-phosphoglycerate = (2R)-3-phosphoglycerate [RHEA:15901]
Step 4 of 5: phosphopyruvate hydratase (EC 4.2.1.11). Genes: eno (EYR15_05080, A0A4Q9GJC1)
  (2R)-2-phosphoglycerate = phosphoenolpyruvate + H2O [RHEA:10164]
Step 5 of 5: pyruvate kinase (EC 2.7.1.40). Genes: pyk (EYR15_02185, A0A4Q9GKS1)
  pyruvate + ATP = phosphoenolpyruvate + ADP + H(+) [RHEA:18157]
